phenylethylamine degradation I in Corynebacterium pseudopelargi
Subsystem of Corynebacterium-Pseudopelargi (paromita98/RECONSTRUCTION-OF-GENOME-SCALE-METABOLIC-MODEL), a genome-scale metabolic model of Corynebacterium pseudopelargi. It holds 19 reactions and 6 genes.

reaction | equation | compartment | EC | gene rule | PMID
Tryptamine:oxygen oxidoreductase(deaminating)(flavin-containing) | H2O + O2 + Tryptamine => H2O2 + NH3 + Indoleacetaldehyde | cytosol | 1.4.3.4, 1.4.3.9 | NZ_CP033898_1_1730893_1732158 | -
Tyramine:oxygen oxidoreductase(deaminating)(flavin-containing) | H2O + O2 + Tyramine => H2O2 + NH3 + 4-Hydroxyphenylacetaldehyde | cytosol | 1.4.3.4, 1.4.3.9 | NZ_CP033898_1_1730893_1732158 | -
Aminoacetone:oxygen oxidoreductase(deaminating)(flavin-containing) | H2O + O2 + Aminoacetone => H2O2 + NH3 + 2-Oxopropanal | cytosol | 1.4.3.4, 1.4.3.9 | NZ_CP033898_1_1730893_1732158 | -
4-[(1R)-2-Amino-1-hydroxyethyl]-1,2-benzenediol:oxygen oxidoreductase(deaminating)(flavin-containing) | H2O + O2 + Arterenol => H2O2 + NH3 + 3,4-Dihydroxymandelaldehyde | cytosol | 1.4.3.4, 1.4.3.9 | NZ_CP033898_1_1730893_1732158 | -
Phenethylamine:oxygen oxidoreductase (deaminating) | H2O + O2 + Phenethylamine => H2O2 + NH3 + alpha-Tolualdehyde | cytosol | 1.4.3.4, 1.4.3.9 | NZ_CP033898_1_1730893_1732158 | -
Phenylacetaldehyde:NAD+ oxidoreductase | H2O + NAD + alpha-Tolualdehyde <=> H+ + NADH + PACT | cytosol | 1.2.1.39 | NZ_CP033898_1_149872_148388 or NZ_CP033898_1_1668552_1667104 or NZ_CP033898_1_1733882_1732407 or NZ_CP033898_1_1740714_1742144 or NZ_CP033898_1_743720_742254 | -
5-Hydroxytryptamine:oxygen oxidoreductase(deaminating)(flavin-containing) | H2O + O2 + Serotonin => H2O2 + NH3 + 5-Hydroxyindoleacetaldehyde | cytosol | 1.4.3.4, 1.4.3.9 | NZ_CP033898_1_1730893_1732158 | -
4-[(1R)-1-Hydroxy-2-(methylamino)ethyl]-1,2-benzenediol:oxygen oxidoreductase(deaminating)(flavin-containing) | H2O + O2 + L-Adrenaline => H2O2 + Methanamine + 3,4-Dihydroxymandelaldehyde | cytosol | 1.4.3.4, 1.4.3.9 | NZ_CP033898_1_1730893_1732158 | -
N-Acetylputrescine:oxygen oxidoreductase(deaminating)(flavin-containing) | H2O + O2 + N-Acetylputrescine => H2O2 + NH3 + N4-Acetylaminobutanal | cytosol | 1.4.3.4, 1.4.3.9 | NZ_CP033898_1_1730893_1732158 | -
4-(2-Aminoethyl)-1,2-benzenediol:oxygen oxidoreductase(deaminating)(flavin-containing) | H2O + O2 + Dopamine => H2O2 + NH3 + Protocatechuatealdehyde | cytosol | 1.4.3.4, 1.4.3.9 | NZ_CP033898_1_1730893_1732158 | -
N-Methylhistamine:oxygen oxidoreductase (deaminating) (copper-containing) | H2O + O2 + 3-Methylhistamine => H2O2 + NH3 + Methylimidazoleacetaldehyde | cytosol | 1.4.3.4, 1.4.3.9 | NZ_CP033898_1_1730893_1732158 | -
3-Methoxytyramine:oxygen oxidoreductase (deaminating) (copper-containing) | H2O + O2 + 3-Methoxytyramine => H2O2 + NH3 + 3-Methoxy-4-hydroxyphenylacetaldehyde | cytosol | 1.4.3.4, 1.4.3.9 | NZ_CP033898_1_1730893_1732158 | -
L-Normetanephrine:oxygen oxidoreductase (deaminating) (copper-containing) | H2O + O2 + L-Normetanephrine => H2O2 + NH3 + 3-Methoxy-4-hydroxyphenylglycolaldehyde | cytosol | 1.4.3.4, 1.4.3.9 | NZ_CP033898_1_1730893_1732158 | -
L-Metanephrine:oxygen oxidoreductase (deaminating) (flavin-containing) | H2O + O2 + L-Metanephrine => H2O2 + Methanamine + 3-Methoxy-4-hydroxyphenylglycolaldehyde | cytosol | 1.4.3.4, 1.4.3.9 | NZ_CP033898_1_1730893_1732158 | -
3-Hydroxykynurenamine:oxygen oxidoreductase(deaminating)(flavin-containing) | O2 + 3-Hydroxykynurenamine => H2O2 + NH3 + Quinoline-4,8-diol | cytosol | 1.4.3.4, 1.4.3.9 | NZ_CP033898_1_1730893_1732158 | -
5-Hydroxykynurenamine:oxygen oxidoreductase(deaminating)(flavin-containing) | O2 + 5-Hydroxykynurenamine => H2O2 + NH3 + Quinoline-4,6-diol | cytosol | 1.4.3.4, 1.4.3.9 | NZ_CP033898_1_1730893_1732158 | -
didemethylcitalopram:oxygen oxidoreductase(deaminating)(flavin-containing) | H2O + O2 + Didemethylcitalopram => H2O2 + NH3 + Citalopram aldehyde | cytosol | 1.4.3.4, 1.4.3.9 | NZ_CP033898_1_1730893_1732158 | -
Citalopram:oxygen oxidoreductase(deaminating)(flavin-containing) | H2O + O2 + Citalopram => H2O2 + Citalopram aldehyde + (CH3)2NH | cytosol | 1.4.3.4, 1.4.3.9 | NZ_CP033898_1_1730893_1732158 | -
Demethylcitalopram:oxygen oxidoreductase(deaminating)(flavin-containing) | H2O + O2 + Demethylcitalopram => H2O2 + Methanamine + Citalopram aldehyde | cytosol | 1.4.3.4, 1.4.3.9 | NZ_CP033898_1_1730893_1732158 | -